# Regulation of lipolysis in adipocytes - Monodelphis domestica (gray short-tailed opossum)
KEGG pathway mdo04923
Organism: Monodelphis domestica (gray short-tailed opossum) (Eukaryotes > Animals > Mammals > Didelphimorphia)
Genes are placed on KEGG's reference pathway by orthology. The organism may not use every step.
Class: Organismal Systems > Endocrine system

Lipolysis in adipocytes, the hydrolysis of triacylglycerol (TAG) to release fatty acids (FAs) and glycerol for use by other organs as energy substrates, is a unique function of white adipose tissue. Lipolysis is under tight hormonal control. During fasting, catecholamines, by binding to Gs-coupled-adrenergic receptors (-AR), activate adenylate cyclase (AC) to increase cAMP and activate protein kinase A (PKA). PKA phosphorylates target protein such as hormone-sensitive lipase (HSL) and perilipin 1 (PLIN). PLIN phosphorylation is a key event in the sequential activation of TAG hydrolysis involving adipose triglyceride lipase (ATGL), HSL, and monoglyceride lipase (MGL). During the fed state, insulin, through activation of phosphodiesterase-3B (PDE-3B), inhibits catecholamine-induced lipolysis via the degradation of cAMP.

## Interactions and regulation (reference wiring, genes placed by orthology)
Key: -> activation, -| inhibition, => induced expression, =| repressed expression, --- binding, -+- dissociation, ..> indirect effect, -/- lost interaction, ... state change.
Corticosterone => PNPLA2 (indirect effect)
PNPLA2 --- ABHD5
TSHB/CGA -> TSHR
TSHR -> GNAS/100029582 [GNAS]
GNAS/100029582 [GNAS] -> ADCY1 group (ADCY1, ADCY2, ADCY3, ADCY4, ADCY5, ADCY7, ADCY8, ADCY9)
ADCY1 group -> 3',5'-Cyclic AMP
3',5'-Cyclic AMP -> PRKACB/PRKACA/100032298 [PKA]
PRKACB/PRKACA/100032298 [PKA] -> PLIN1; LIPE (phosphorylation)
L-Adrenaline -> ADRB1/ADRB2/ADRB3
ADRB1/ADRB2/ADRB3 -> GNAS/100029582 [GNAS]
L-Noradrenaline -> ADRB1/ADRB2/ADRB3
CIDEC --- PLIN1
100019460 [FABP4] --- Fatty acid
NPPA -> NPR1
NPR1 -> 3',5'-Cyclic GMP
3',5'-Cyclic GMP -> PRKG1/PRKG2
PRKG1/PRKG2 -> PLIN1; LIPE (phosphorylation)
INSR -> IRS1 group (IRS1, IRS2, IRS4, 103100498 [IRS3])
INSR -> 100013657 [PLA2G16] (indirect effect)
INSR =| PNPLA2 (indirect effect)
100013657 [PLA2G16] -> Arachidonate
IRS1 group -> PIK3CA group (PIK3CA, PIK3CB, PIK3CD, PIK3R5, PIK3R1, PIK3R2, PIK3R3)
PIK3CA group -> AKT2/AKT1/AKT3 (indirect effect)
AKT2/AKT1/AKT3 -> PDE3B
Prostaglandin E2 -> PTGER3/103105351 [PTGER3]
PTGER3/103105351 [PTGER3] -> GNAI1/GNAI3/GNAI2
GNAI1/GNAI3/GNAI2 -| ADCY1 group
NPY -> NPY1R
NPY1R -> GNAI1/GNAI3/GNAI2

## Genes
PTGS1 (100016779): prostaglandin G/H synthase 1 [K00509; EC 1.14.99.1]
100016853: prostaglandin G/H synthase 1-like [K00509; EC 1.14.99.1]
PIK3CA (100010412): phosphatidylinositol-4,5-bisphosphate 3-kinase catalytic subunit alpha [K00922; EC 2.7.1.153]
PIK3CB (100017332): phosphatidylinositol-4,5-bisphosphate 3-kinase catalytic subunit beta [K00922; EC 2.7.1.153]
PIK3CD (100024769): phosphatidylinositol-4,5-bisphosphate 3-kinase catalytic subunit delta [K00922; EC 2.7.1.153]
MGLL (100027819): monoglyceride lipase [K01054; EC 3.1.1.23]
PIK3R5 (100012464): phosphoinositide-3-kinase regulatory subunit 5 [K02649]
PIK3R1 (100019317): phosphoinositide-3-kinase regulatory subunit 1 [K02649]
PIK3R2 (100032726): phosphoinositide-3-kinase regulatory subunit 2 [K02649]
PIK3R3 (100616957): phosphoinositide-3-kinase regulatory subunit 3 [K02649]
ADRB1 (100027410): adrenoceptor beta 1 [K04141]
ADRB2 (100031542): adrenoceptor beta 2 [K04142]
ADRB3 (100032947): adrenoceptor beta 3 [K04143]
NPY1R (100022417): neuropeptide Y receptor Y1 [K04204]
TSHR (100021427): thyroid stimulating hormone receptor [K04249]
PTGER3 (100029509): prostaglandin E receptor 3 [K04260]
103105351: prostaglandin E2 receptor EP3 subtype-like [K04260]
PRKACB (100011211): protein kinase cAMP-activated catalytic subunit beta [K04345; EC 2.7.11.11]
PRKACA (100026861): protein kinase cAMP-activated catalytic subunit alpha [K04345; EC 2.7.11.11]
100032298: cAMP-dependent protein kinase catalytic subunit alpha [K04345; EC 2.7.11.11]
AKT2 (100014564): AKT serine/threonine kinase 2 [K04456; EC 2.7.11.1]
AKT1 (100019947): AKT serine/threonine kinase 1 [K04456; EC 2.7.11.1]
AKT3 (100027373): AKT serine/threonine kinase 3 [K04456; EC 2.7.11.1]
INSR (100027215): insulin receptor [K04527; EC 2.7.10.1]
GNAI1 (100013052): G protein subunit alpha i1 [K04630]
GNAI3 (100030095): G protein subunit alpha i3 [K04630]
GNAI2 (100032986): G protein subunit alpha i2 [K04630]
GNAS (100021523): GNAS complex locus [K04632]
100029582: guanine nucleotide-binding protein G(s) subunit alpha [K04632]
NPY (100015174): neuropeptide Y [K05232]
TSHB (503501): thyroid stimulating hormone beta [K05251]
IRS2 (100023831): insulin receptor substrate 2 [K07187]
IRS4 (100025395): insulin receptor substrate 4 [K07187]
LIPE (103104890): lipase E, hormone sensitive type [K07188; EC 3.1.1.79]
PRKG1 (100023016): protein kinase, cGMP-dependent, type I [K07376; EC 2.7.11.12]
ADCY1 (100030463): adenylate cyclase 1 [K08041; EC 4.6.1.1]
ADCY2 (100013164): adenylate cyclase 2 [K08042; EC 4.6.1.1]
ADCY3 (100025332): adenylate cyclase 3 [K08043; EC 4.6.1.1]
ADCY4 (100030872): adenylate cyclase 4 [K08044; EC 4.6.1.1]
ADCY5 (100019274): adenylate cyclase 5 [K08045; EC 4.6.1.1]
ADCY7 (100013823): adenylate cyclase 7 [K08047; EC 4.6.1.1]
ADCY8 (100026554): adenylate cyclase 8 [K08048; EC 4.6.1.1]
ADCY9 (100013831): adenylate cyclase 9 [K08049; EC 4.6.1.1]
CGA (554198): glycoprotein hormones, alpha polypeptide [K08522]
100019460: fatty acid-binding protein 4, adipocyte [K08753]
PLIN1 (100012952): perilipin 1 [K08768]
100031114: aquaporin-7 [K08771]
PTGS2 (100024802): prostaglandin-endoperoxide synthase 2 [K11987; EC 1.14.99.1]
NPR1 (100019736): natriuretic peptide receptor 1 [K12323; EC 4.6.1.2]
NPPA (100018089): natriuretic peptide [K12334]
PDE3B (100029160): phosphodiesterase 3B [K13296; EC 3.1.4.17]
ABHD5 (100032217): abhydrolase domain containing 5 [K13699; EC 2.3.1.51]
IRS1 (100021838): insulin receptor substrate 1 [K16172]
PNPLA2 (100031359): patatin like phospholipase domain containing 2 [K16816; EC 3.1.1.3]
100013657: uncharacterized LOC100013657 [K16817; EC 3.1.1.32, 3.1.1.4]
103100498: insulin receptor substrate 1-B-like [K17445]
PRKG2 (100014568): protein kinase, cGMP-dependent, type II [K19477; EC 2.7.11.12]
CIDEC (100024084): cell death activator CIDE-C [K25878]
